AGORA2 Brevundimonas diminuta 470 4: CoA synthesis
Organism: Brevundimonas diminuta 470 4
12 reactions and 10 genes.

- apoprotein + CoA -> acyl carrier protein + H+ + adenosine 3,5-bismonophosphate(4-) in the cytosol. acyl-carrier protein synthase (EC 2.7.8.7), encoded by g.29103.CDS.2096 or g.29103.CDS.1923.
- ATP + pantetheine <-> ADP + H+ + Pantetheine 4-phosphate in the cytosol. ATP:Pantothenate 4-Phosphotransferase (EC 2.7.1.33), encoded by 1035191.3.1103_9.peg.
- ATP + H+ + Pantetheine 4-phosphate -> Dephospho-CoA + Diphosphate in the cytosol. Phosphopantetheine Adenylyltransferase (Ec 2.7.7.3), encoded by 1035191.3.1023_15.peg or 1035191.3.1553_16.peg.
- ATP + Dephospho-CoA -> ADP + CoA + H+ in the cytosol. Dephospho Coenzyme A Kinase (EC 2.7.1.24), encoded by 1035191.3.363_12.peg.
- 2-Dehydropantoate <-> 3-methyl-2-oxobutanoate + formaldehyde in the cytosol. 2 dehydropantoate formaldehyde lyase 3 methyl 2 oxobutanoate forming, encoded by g.29103.CDS.1002.
- 3-methyl-2-oxobutanoate + H2O + 5,10-Methylenetetrahydrofolate -> 2-Dehydropantoate + 5,6,7,8-Tetrahydrofolate in the cytosol. 3-methyl-2-oxobutanoate hydroxymethyltransferase (EC 2.1.2.11), encoded by g.29103.CDS.1002.
- 2-Dehydropantoate + H+ + NADPH <-> NADP+ + (R)-Pantoate in the cytosol. 2 dehydropantoate 2 reductase (EC 1.1.1.169), encoded by g.29103.CDS.617.
- beta-alanine + ATP + (R)-Pantoate -> AMP + H+ + (R)-Pantothenate + Diphosphate in the cytosol. pantothenate synthase (EC 6.3.2.1), no gene assigned.
- ATP + (R)-Pantothenate -> D-4-Phosphopantothenate + ADP + H+ in the cytosol. Pantothenate Kinase (EC 2.7.1.33), encoded by 1035191.3.1103_9.peg.
- D-4-Phosphopantothenate + ATP + L-cysteine -> N-((R)-4-Phosphopantothenoyl)-L-cysteine + AMP + H+ + Diphosphate in the cytosol. Phosphopantothenate-Cysteine Ligase (EC 6.3.2.-, 6.3.2.5), encoded by 1035191.3.peg.2290.
- N-((R)-4-Phosphopantothenoyl)-L-cysteine + H+ -> CO2 + Pantetheine 4-phosphate in the cytosol. Phosphopantothenoylcysteine Decarboxylase (EC 4.1.1.36), encoded by 1035191.3.2290.peg.
- D-4-Phosphopantothenate + CTP + L-cysteine -> N-((R)-4-Phosphopantothenoyl)-L-cysteine + CMP + H+ + Diphosphate in the cytosol. (R)-4-Phosphopantothenate:L-Cysteine Ligase Ec:6.3.2.5, encoded by 1035191.3.2290.peg.